Riboflavin metabolism - Enterococcus dispar
KEGG pathway eds00740
Organism: Enterococcus dispar (Prokaryotes > Bacteria > Bacilli > Enterococcus)
Genes are placed on KEGG's reference pathway by orthology. The organism may not use every step.
Class: Metabolism > Metabolism of cofactors and vitamins

Reactions:
- 5-Amino-6-(5'-phospho-D-ribitylamino)uracil => 5-Amino-6-(1-D-ribitylamino)uracil. 5-Amino-6-(5'-phospho-D-ribitylamino)uracil + H2O <=> 5-Amino-6-(1-D-ribitylamino)uracil + Orthophosphate (R07280, EC 3.1.3.104). Catalysed by 5-amino-6-(5-phospho-D-ribitylamino)uracil phosphatase: PML78_12735.
- Riboflavin => FMN. ATP + Riboflavin <=> ADP + FMN (R00549, EC 2.7.1.26). Catalysed by riboflavin kinase / FMN adenylyltransferase: ribF (PML78_01805).
- FMN => FAD. ATP + FMN <=> Diphosphate + FAD (R00161, EC 2.7.7.2). Catalysed by riboflavin kinase / FMN adenylyltransferase: ribF.
- FMN => Reduced FMN. Reduced FMN + NAD+ <=> FMN + NADH + H+ (R05705, EC 1.5.1.39). Catalysed by FMN reductase [NAD(P)H]: PML78_09085.
- FMN => Reduced FMN. Reduced FMN + NADP+ <=> FMN + NADPH + H+ (R05706, EC 1.5.1.38, 1.5.1.39). Catalysed by FMN reductase (NADPH): PML78_10415; FMN reductase [NAD(P)H]: PML78_09085.
- Dimethylallyl diphosphate => Dimethylallyl phosphate. Dimethylallyl diphosphate + H2O <=> Dimethylallyl phosphate + Orthophosphate (R12896, EC 3.6.1.-). Catalysed by ADP-ribose diphosphatase: PML78_05860.
